Isomerases: racemases and epimerases (EC 5.1) in the metabolic network rhea_PSEAE of Pseudomonas aeruginosa (strain ATCC 15692 / DSM 22644 / CIP 104116 / JCM 14847 / LMG 12228 / 1C / PRS 101 / PAO1)

- glutamate racemase: D-glutamate <=> L-glutamate [generic compartment 1]. Genes: murI. EC 5.1.1.3
- UDP-2,3-diacetamido-2,3-dideoxyglucuronic acid 2-epimerase: UDP-2,3-diacetamido-2,3-dideoxy-alpha-D-mannuronate <=> UDP-2,3-diacetamido-2,3-dideoxy-alpha-D-glucuronate [generic compartment 1]. Genes: wbpI. EC 5.1.3.23
- mannuronan 5-epimerase: [alginate](n) <=> [(1->4)-beta-D-mannuronosyl](n) [generic compartment 1]. Genes: algG. EC 5.1.3.37
- ADP-glyceromanno-heptose 6-epimerase: ADP-D-glycero-beta-D-manno-heptose <=> ADP-L-glycero-beta-D-manno-heptose [generic compartment 1]. Genes: rfaD. EC 5.1.3.20
- 3-hydroxybutyryl-CoA epimerase: (3S)-3-hydroxybutanoyl-CoA <=> (3R)-3-hydroxybutanoyl-CoA [generic compartment 1]. Genes: faoA. EC 5.1.2.3
- 4-hydroxyproline epimerase: trans-4-hydroxy-L-proline <=> cis-4-hydroxy-D-proline [generic compartment 1]. Genes: PA1268. EC 5.1.1.8
- dTDP-4-dehydrorhamnose 3,5-epimerase: dTDP-4-dehydro-beta-L-rhamnose <=> dTDP-4-dehydro-6-deoxy-alpha-D-glucose [generic compartment 1]. Genes: rmlC. EC 5.1.3.13
- dihydroneopterin triphosphate 2'-epimerase: 7,8-dihydroneopterin 3'-triphosphate <=> 7,8-dihydromonapterin 3'-triphosphate [generic compartment 1]. Genes: folX. EC 5.1.99.7
- alanine racemase: D-alanine <=> L-alanine [generic compartment 1]. Genes: alr or dadX. EC 5.1.1.1
- diaminopimelate epimerase: meso-2,6-diaminopimelate <=> (2S,6S)-2,6-diaminopimelate [generic compartment 1]. Genes: dapF. EC 5.1.1.7
